Organism: Schrenkiella parvula
Source: MapMan bin assignment (PLAZA 5.0)

COP9 signalosome complex (11):
Sp5g02240, Sp5g26420, Sp1g00180, Sp7g11930, Sp6g29780, Sp1g20380, Sp6g00030, Sp7g24340, Sp2g07720, Sp6g18130, Sp4g08320

Deneddylase activities (4):
Sp5g20610, Sp6g21820, Sp6g27850, Sp7g16650

MapMan bin: Protein homeostasis > ubiquitin-proteasome system > ubiquitin-fold protein deconjugation > RUB deconjugation
Identifier: 19.2.3.3
Parent bin: Protein homeostasis > ubiquitin-proteasome system > ubiquitin-fold protein deconjugation
Child terms with annotated genes: Protein homeostasis > ubiquitin-proteasome system > ubiquitin-fold protein deconjugation > RUB deconjugation > COP9 signalosome complex (11); Protein homeostasis > ubiquitin-proteasome system > ubiquitin-fold protein deconjugation > RUB deconjugation > deneddylase activities (4)
